23S rRNA modification in Qiania dongpingensis NSJ-38

Genome GCF_014337195.1 (Clostridia); 8 of 12 orthologous groups present.

- RlmH, 23S rRNA pseudoU1915 N3-methylase RlmH (COG1576; EC 2.1.1.177): H9Q78_RS02130 (WP_249303351.1, 159 aa)
  pseudouridine(1915) in 23S rRNA + S-adenosyl-L-methionine = N(3)-methylpseudouridine(1915) in 23S rRNA + S-adenosyl-L-homocysteine + H(+)
- RlmK, 23S rRNA G2069 N7-methylase RlmK or C1962 C5-methylase RlmI (COG1092; EC 2.1.1.264): H9Q78_RS04150 (WP_249303744.1, 400 aa), H9Q78_RS10400 (WP_249301582.1, 288 aa)
  guanosine(2069) in 23S rRNA + S-adenosyl-L-methionine = N(2)-methylguanosine(2069) in 23S rRNA + S-adenosyl-L-homocysteine + H(+)
- RlmL, 23S rRNA G2445 N2-methylase RlmL (COG0116; EC 2.1.1.173): H9Q78_RS05640 (WP_249304170.1, 388 aa)
  guanosine(2445) in 23S rRNA + S-adenosyl-L-methionine = N(2)-methylguanosine(2445) in 23S rRNA + S-adenosyl-L-homocysteine + H(+)
- RlmN, 23S rRNA A2503 and tRNA A37 adenine C2-methylase RlmN (COG0820; EC 2.1.1.192): H9Q78_RS03190 (WP_249303561.1, 345 aa)
  (1) adenosine(2503) in 23S rRNA + 2 reduced [2Fe-2S]-[ferredoxin] + 2 S-adenosyl-L-methionine = 2-methyladenosine(2503) in 23S rRNA + 5'-deoxyadenosine + L-methionine + 2 oxidized [2Fe-2S]-[ferredoxin] + S-adenosyl-L-homocysteine. (2) adenosine(37) in tRNA + 2 reduced [2Fe-2S]-[ferredoxin] + 2 S-adenosyl-L-methionine = 2-methyladenosine(37) in tRNA + 5'-deoxyadenosine + L-methionine + 2 oxidized [2Fe-2S]-[ferredoxin] + S-adenosyl-L-homocysteine
- RlhA, 23S rRNA C2501 and tRNA U34 5'-hydroxylation protein RlhA/YrrN/YrrO (COG0826): H9Q78_RS00560 (WP_249302924.1, 732 aa), H9Q78_RS03435 (WP_249303610.1, 416 aa)
- RluA, 23S rRNA- or tRNA-specific pseudouridine synthase RluA (COG0564; EC 5.4.99.28;EC 5.4.99.29): H9Q78_RS00785 (WP_249302995.1, 337 aa), H9Q78_RS01160 (WP_249303077.1, 303 aa), H9Q78_RS06265 (WP_249304359.1, 303 aa)
  uridine(32) in tRNA = pseudouridine(32) in tRNA; uridine(746) in 23S rRNA = pseudouridine(746) in 23S rRNA
- MrnC, 23S rRNA maturation mini-RNase III (COG1939; EC 3.1.26.-): H9Q78_RS02350 (WP_249304704.1, 143 aa)
- YhaM, 23S rRNA maturation 3'-5' exoribonuclease YhaM (COG3481): H9Q78_RS09485 (WP_249301273.1, 314 aa)
Not found in this genome: RlmE (COG0293), RlmF (COG3129), RlmJ (COG2961), RlmM (COG2933)
